L-serine biosynthesis in Pontiella sulfatireligans

Class: Amino-acid biosynthesis. Proteins placed by automatic annotation (unreviewed entries).

Sub-pathway: L-serine from 3-phospho-D-glycerate
Step 1 of 3: phosphoglycerate dehydrogenase (EC 1.1.1.95); 2-oxoglutarate reductase (EC 1.1.1.399). Genes: serA (SCARR_02108, A0A6C2UIV9)
  (2R)-3-phosphoglycerate + NAD(+) = 3-phosphooxypyruvate + NADH + H(+) [RHEA:12641]
  (R)-2-hydroxyglutarate + NAD(+) = 2-oxoglutarate + NADH + H(+) [RHEA:49612]
Step 2 of 3: phosphoserine transaminase (EC 2.6.1.52). Genes: serC (SCARR_03273, A0A6C2ULR6)
  O-phospho-L-serine + 2-oxoglutarate = 3-phosphooxypyruvate + L-glutamate [RHEA:14329]
  4-(phosphooxy)-L-threonine + 2-oxoglutarate = (R)-3-hydroxy-2-oxo-4-phosphooxybutanoate + L-glutamate [RHEA:16573]
